One subsystem of Gut microbiome atlas model msp_1887, a genome-scale metabolic model of unclassified Sutterella (metagenomic species pangenome msp_1887): 4 reactions.
The model file names no subsystems; reactions are grouped by the subsystem or pathway that their identifiers have in BiGG, VMH, KEGG or MetaCyc, so a group may be only a fragment of its pathway.

- H2O + 5-Fluorodihydrouracil → H+ + 2-Fluoro-3-ureidopropionic acid in the cytosol. 5,6-dihydro-5-fluorouracil amidohydrolase (EC 3.5.2.2), no gene assigned.
- H2O + 2 H+ + 2-Fluoro-3-ureidopropionic acid → CO2 + NH3 + alpha-Fluoro-beta-alanine in the cytosol. alpha-fluoro-beta-ureidopropionic acid amidohydrolase (EC 3.5.1.6), no gene assigned.
- PRPP + 5-FU → PPi + 5-Fluorouridine monophosphate in the cytosol. 5-fluorouridine monophosphate:diphosphate (EC 2.4.2.10), no gene assigned.
- PPi + AMP + L-Glutamate + H+ + 6-Thioguanosine monophosphate → H2O + ATP + L-Glutamine + 6-Thioxanthine 5'-monophosphate in the cytosol. 6-thioxanthine 5'-monophosphate:L-glutamine amido-ligase (EC 6.3.5.2), no gene assigned.

Subsystem: Drug metabolism - other enzymes